A KEGG organism pathway
Organism: Caldibacillus thermoamylovorans (Prokaryotes > Bacteria > Bacilli > Caldibacillus)
Genes are placed on KEGG's reference pathway by orthology. The organism may not use every step.

## Reactions
  Propanoyl-CoA <=> Propenoyl-CoA. Electron-transferring flavoprotein + Propanoyl-CoA <=> Reduced electron-transferring flavoprotein + Propenoyl-CoA (R04432, EC 1.3.8.1). Catalysed by butyryl-CoA dehydrogenase: CQJ30_18270.
  beta-Alanine => Pantothenate. ATP + (R)-Pantoate + beta-Alanine <=> AMP + Diphosphate + Pantothenate (R02473, EC 6.3.2.1). Catalysed by pantoate--beta-alanine ligase: CQJ30_11245.
  L-Aspartate => beta-Alanine. L-Aspartate <=> beta-Alanine + CO2 (R00489, EC 4.1.1.11). Catalysed by aspartate 1-decarboxylase: panD (CQJ30_11240).
  3-Aminopropanal => beta-Alanine. 3-Aminopropanal + NAD+ + H2O <=> beta-Alanine + NADH + H+ (R00904, EC 1.2.1.3). Catalysed by aldehyde dehydrogenase (NAD+): CQJ30_07265, CQJ30_06900.
  4-Aminobutyraldehyde => 4-Aminobutanoate. 4-Aminobutyraldehyde + NAD+ + H2O <=> 4-Aminobutanoate + NADH + H+ (R02549, EC 1.2.1.3). Catalysed by aldehyde dehydrogenase (NAD+): CQJ30_07265, CQJ30_06900.

This pathway is beta-Alanine metabolism - Caldibacillus thermoamylovorans.
KEGG pathway bthv00410
Class: Metabolism > Metabolism of other amino acids
